# Peptidoglycan biosynthesis - Algoriphagus sp. NBT04N3
KEGG pathway algo00550
Organism: Algoriphagus sp. NBT04N3 (Prokaryotes > Bacteria > Bacteroidota > Algoriphagus)
The steps and any description are KEGG's general ones. This genome's genes are matched to them by orthology.
Class: Metabolism > Glycan biosynthesis and metabolism

## Reactions
UDP-N-acetyl-alpha-D-glucosamine => UDP-N-acetyl-3-(1-carboxyvinyl)-D-glucosamine. Phosphoenolpyruvate + UDP-N-acetyl-alpha-D-glucosamine <=> UDP-N-acetyl-3-(1-carboxyvinyl)-D-glucosamine + Orthophosphate (R00660, EC 2.5.1.7). Catalysed by UDP-N-acetylglucosamine 1-carboxyvinyltransferase: murA (GYM62_19670).
UDP-N-acetyl-3-(1-carboxyvinyl)-D-glucosamine => UDP-N-acetylmuramate. UDP-N-acetylmuramate + NAD+ <=> UDP-N-acetyl-3-(1-carboxyvinyl)-D-glucosamine + NADH + H+ (R03191, EC 1.3.1.98). Catalysed by UDP-N-acetylmuramate dehydrogenase: murB (GYM62_06260).
UDP-N-acetylmuramate => UDP-N-acetylmuramoyl-L-alanine. ATP + UDP-N-acetylmuramate + L-Alanine <=> ADP + Orthophosphate + UDP-N-acetylmuramoyl-L-alanine (R03193, EC 6.3.2.8). Catalysed by UDP-N-acetylmuramate--alanine ligase: GYM62_20010.
UDP-N-acetylmuramoyl-L-alanine => UDP-N-acetylmuramoyl-L-alanyl-D-glutamate. ATP + UDP-N-acetylmuramoyl-L-alanine + D-Glutamate <=> ADP + Orthophosphate + UDP-N-acetylmuramoyl-L-alanyl-D-glutamate (R02783, EC 6.3.2.9). Catalysed by UDP-N-acetylmuramoylalanine--D-glutamate ligase: murD (GYM62_19995).
UDP-N-acetylmuramoyl-L-alanyl-gamma-D-glutamyl-L-lysine + D-Alanyl-D-alanine => UDPMurNAc(oyl-L-Ala-D-gamma-Glu-L-Lys-D-Ala-D-Ala). ATP + UDP-N-acetylmuramoyl-L-alanyl-gamma-D-glutamyl-L-lysine + D-Alanyl-D-alanine <=> ADP + Orthophosphate + UDPMurNAc(oyl-L-Ala-D-gamma-Glu-L-Lys-D-Ala-D-Ala) (R04573, EC 6.3.2.10). Catalysed by Alr-MurF fusion protein: GYM62_18880; UDP-N-acetylmuramoyl-tripeptide--D-alanyl-D-alanine ligase: GYM62_20360.
UDPMurNAc(oyl-L-Ala-D-gamma-Glu-L-Lys-D-Ala-D-Ala) + di-trans,poly-cis-Undecaprenyl phosphate => MurAc(oyl-L-Ala-D-gamma-Glu-L-Lys-D-Ala-D-Ala)-diphospho-undecaprenol. UDPMurNAc(oyl-L-Ala-D-gamma-Glu-L-Lys-D-Ala-D-Ala) + di-trans,poly-cis-Undecaprenyl phosphate <=> UMP + MurAc(oyl-L-Ala-D-gamma-Glu-L-Lys-D-Ala-D-Ala)-diphospho-undecaprenol (R05629, EC 2.7.8.13). Catalysed by phospho-N-acetylmuramoyl-pentapeptide-transferase: GYM62_19990.
MurAc(oyl-L-Ala-D-gamma-Glu-L-Lys-D-Ala-D-Ala)-diphospho-undecaprenol => Undecaprenyl-diphospho-N-acetylmuramoyl-(N-acetylglucosamine)-L-alanyl-gamma-D-glutamyl-L-lysyl-D-alanyl-D-alanine. MurAc(oyl-L-Ala-D-gamma-Glu-L-Lys-D-Ala-D-Ala)-diphospho-undecaprenol + UDP-N-acetyl-alpha-D-glucosamine <=> Undecaprenyl-diphospho-N-acetylmuramoyl-(N-acetylglucosamine)-L-alanyl-gamma-D-glutamyl-L-lysyl-D-alanyl-D-alanine + UDP (R05662, EC 2.4.1.227). Catalysed by UDP-N-acetylglucosamine--N-acetylmuramyl-(pentapeptide) pyrophosphoryl-undecaprenol N-acetylglucosamine transferase: murG (GYM62_20005).
UDP-N-acetylmuramoyl-L-alanyl-D-glutamate => UDP-N-acetylmuramoyl-L-alanyl-gamma-D-glutamyl-meso-2,6-diaminopimelate. ATP + UDP-N-acetylmuramoyl-L-alanyl-D-glutamate + meso-2,6-Diaminoheptanedioate <=> ADP + Orthophosphate + UDP-N-acetylmuramoyl-L-alanyl-gamma-D-glutamyl-meso-2,6-diaminopimelate (R02788, EC 6.3.2.13). Catalysed by UDP-N-acetylmuramoyl-L-alanyl-D-glutamate--2,6-diaminopimelate ligase: GYM62_19985.
UDP-N-acetylmuramoyl-L-alanyl-gamma-D-glutamyl-meso-2,6-diaminopimelate + D-Alanyl-D-alanine => UDP-N-acetylmuramoyl-L-alanyl-D-glutamyl-6-carboxy-L-lysyl-D-alanyl-D-alanine. ATP + UDP-N-acetylmuramoyl-L-alanyl-gamma-D-glutamyl-meso-2,6-diaminopimelate + D-Alanyl-D-alanine <=> ADP + Orthophosphate + UDP-N-acetylmuramoyl-L-alanyl-D-glutamyl-6-carboxy-L-lysyl-D-alanyl-D-alanine (R04617, EC 6.3.2.10). Catalysed by Alr-MurF fusion protein: GYM62_18880; UDP-N-acetylmuramoyl-tripeptide--D-alanyl-D-alanine ligase: GYM62_20360.
UDP-N-acetylmuramoyl-L-alanyl-D-glutamyl-6-carboxy-L-lysyl-D-alanyl-D-alanine + di-trans,poly-cis-Undecaprenyl phosphate => Undecaprenyl-diphospho-N-acetylmuramoyl-L-alanyl-D-glutamyl-meso-2,6-diaminopimeloyl-D-alanyl-D-alanine. UDP-N-acetylmuramoyl-L-alanyl-D-glutamyl-6-carboxy-L-lysyl-D-alanyl-D-alanine + di-trans,poly-cis-Undecaprenyl phosphate <=> UMP + Undecaprenyl-diphospho-N-acetylmuramoyl-L-alanyl-D-glutamyl-meso-2,6-diaminopimeloyl-D-alanyl-D-alanine (R05630, EC 2.7.8.13). Catalysed by phospho-N-acetylmuramoyl-pentapeptide-transferase: GYM62_19990.
Undecaprenyl-diphospho-N-acetylmuramoyl-L-alanyl-D-glutamyl-meso-2,6-diaminopimeloyl-D-alanyl-D-alanine => Undecaprenyl-diphospho-N-acetylmuramoyl-(N-acetylglucosamine)-L-alanyl-D-glutamyl-meso-2,6-diaminopimeloyl-D-alanyl-D-alanine. Undecaprenyl-diphospho-N-acetylmuramoyl-L-alanyl-D-glutamyl-meso-2,6-diaminopimeloyl-D-alanyl-D-alanine + UDP-N-acetyl-alpha-D-glucosamine <=> Undecaprenyl-diphospho-N-acetylmuramoyl-(N-acetylglucosamine)-L-alanyl-D-glutamyl-meso-2,6-diaminopimeloyl-D-alanyl-D-alanine + UDP (R05032, EC 2.4.1.227). Catalysed by UDP-N-acetylglucosamine--N-acetylmuramyl-(pentapeptide) pyrophosphoryl-undecaprenol N-acetylglucosamine transferase: murG.
UDP-N-acetyl-3-(1-carboxyvinyl)-D-glucosamine => UDP-N-acetylmuramate. UDP-N-acetylmuramate + NADP+ <=> UDP-N-acetyl-3-(1-carboxyvinyl)-D-glucosamine + NADPH + H+ (R03192, EC 1.3.1.98). Catalysed by UDP-N-acetylmuramate dehydrogenase: murB.
D-Alanine <=> D-Alanyl-D-alanine. ATP + 2 D-Alanine <=> ADP + Orthophosphate + D-Alanyl-D-alanine (R01150, EC 6.3.2.4). Catalysed by D-alanine-D-alanine ligase: GYM62_14700.
trans,trans-Farnesyl diphosphate => di-trans,poly-cis-Undecaprenyl diphosphate. trans,trans-Farnesyl diphosphate + 8 Isopentenyl diphosphate <=> di-trans,poly-cis-Undecaprenyl diphosphate + 8 Diphosphate (R06447, EC 2.5.1.31). Catalysed by undecaprenyl diphosphate synthase: GYM62_15985.
di-trans,poly-cis-Undecaprenyl diphosphate => di-trans,poly-cis-Undecaprenyl phosphate. di-trans,poly-cis-Undecaprenyl diphosphate + H2O <=> di-trans,poly-cis-Undecaprenyl phosphate + Orthophosphate (R05627, EC 3.6.1.27). Catalysed by undecaprenyl-diphosphatase: GYM62_18565; undecaprenyl-diphosphatase: GYM62_03545.

## Other genes on the map
mtgA (GYM62_18725): monofunctional biosynthetic peptidoglycan transglycosylase [K03814; EC 2.4.99.28]
GYM62_15800: penicillin-binding protein [K05366; EC 2.4.99.28, 3.4.16.4]
GYM62_20000: FtsW/RodA/SpoVE family cell cycle protein [K03588; EC 2.4.99.28]
rodA (GYM62_16105): rod shape-determining protein RodA [K05837; EC 2.4.99.28]
GYM62_16100: peptidoglycan glycosyltransferase [K05515; EC 3.4.16.4]
GYM62_19980: transpeptidase family protein [K03587; EC 3.4.16.4]
GYM62_05130: D-alanyl-D-alanine carboxypeptidase [K07259; EC 3.4.16.4, 3.4.21.-]
GYM62_11055: peptidase S13 [K07259; EC 3.4.16.4, 3.4.21.-]
